Succinyl-CoA degradation in Histoplasma capsulatum G186AR

Class: Ketone metabolism. Proteins placed by automatic annotation (unreviewed entries).

Sub-pathway: acetoacetyl-CoA from succinyl-CoA
Step 1 of 1: 3-oxoacid CoA-transferase (EC 2.8.3.5). Genes: HCBG_02631 (C0NH09)
  a 3-oxo acid + succinyl-CoA = a 3-oxoacyl-CoA + succinate [RHEA:24564]
